Clusters of the STRING functional association network
Organism: Papaver somniferum
Each line gives the genes, then the name.

C5167_037962, C5167_012749, C5167_024576, C5167_032224, C5167_046877 -> Mixed, incl. Modulation by host of symbiont process, and ACT domain
C5167_036899, C5167_039513, C5167_039006, C5167_020863, C5167_012814, C5167_014097, C5167_015313, C5167_005847, C5167_005123, C5167_005892, C5167_006095, C5167_022705, C5167_023634, C5167_022622, C5167_023330, C5167_008405, C5167_031744, C5167_032182, C5167_033873, C5167_048750, C5167_049842, C5167_001010, C5167_000377, C5167_001284, C5167_001774, C5167_001328, C5167_002821, C5167_003151, C5167_043129, C5167_043852, C5167_044223, C5167_045730, C5167_045885, C5167_046821, C5167_046766, C5167_046935 -> Mixed, incl. NUDIX hydrolase-like domain superfamily, and Surfactant metabolism
C5167_020863, C5167_014097, C5167_015313, C5167_005847, C5167_005123, C5167_006095, C5167_022705, C5167_023330, C5167_032182, C5167_048750, C5167_049842, C5167_000377, C5167_001284, C5167_001774, C5167_001328, C5167_003151, C5167_043129, C5167_043852, C5167_045730, C5167_046821 -> Mixed, incl. Surfactant metabolism, and MKRN-like
C5167_020863, C5167_015313, C5167_005847, C5167_005123, C5167_006095, C5167_022705, C5167_023330, C5167_032182, C5167_048750, C5167_049842, C5167_000377, C5167_001284, C5167_003151, C5167_043852, C5167_046821 -> Mixed, incl. Surfactant metabolism, and HNH endonuclease
C5167_020863, C5167_006095, C5167_023330, C5167_032182, C5167_000377, C5167_003151, C5167_043852, C5167_046821 -> Protein palmitoylation, and GDP-mannose hydrolase activity
C5167_038726, C5167_040940, C5167_014181, C5167_006465, C5167_007147, C5167_009557, C5167_032108, C5167_048941, C5167_051171, C5167_043803 -> mRNA decay by 3 to 5 exoribonuclease
C5167_015313, C5167_005847, C5167_022705, C5167_049842, C5167_001284 -> HNH endonuclease, and E3 ubiquitin-protein ligase RFWD3
C5167_014097, C5167_001774, C5167_001328, C5167_043129, C5167_045730 -> MKRN-like, and E3 ubiquitin-protein ligase RFWD3
C5167_036899, C5167_039513, C5167_039006, C5167_012814, C5167_023634, C5167_008405, C5167_031744, C5167_033873, C5167_001010, C5167_002821, C5167_044223, C5167_045885, C5167_046766, C5167_046935 -> Mixed, incl. Phosphate bond hydrolysis by NUDT proteins, and GDP-mannose hydrolase activity
C5167_012814, C5167_023634, C5167_033873, C5167_001010, C5167_002821, C5167_046766, C5167_046935 -> Mixed, incl. RNA pyrophosphohydrolase RppH, and NAD+ diphosphatase activity
C5167_014181, C5167_009557, C5167_048941, C5167_051171, C5167_043803 -> U5 snRNA 3-end processing, and Exosome complex RNA-binding protein 1/RRP40/RRP4
C5167_037954, C5167_038780, C5167_017134, C5167_018417, C5167_020006, C5167_013225, C5167_013776, C5167_004928, C5167_023752, C5167_011163, C5167_034360, C5167_034627, C5167_034909, C5167_048588, C5167_050067, C5167_050001, C5167_050586, C5167_050860, C5167_000558, C5167_001250, C5167_003047, C5167_044383, C5167_046359, C5167_047482 -> Mixed, incl. Coenzyme A transport, and AIG1-type guanine nucleotide-binding (G) domain
C5167_037954, C5167_018417, C5167_020006, C5167_004928, C5167_034627, C5167_048588, C5167_050586, C5167_001250, C5167_003047, C5167_046359 -> Mixed, incl. Coenzyme A transport, and EF hand
C5167_034627, C5167_050586, C5167_001250, C5167_003047, C5167_046359 -> EF hand, and Malectin-like domain
C5167_038780, C5167_017134, C5167_013225, C5167_013776, C5167_011163, C5167_034360, C5167_050067, C5167_050001, C5167_000558, C5167_044383 -> Mixed, incl. AIG1-type guanine nucleotide-binding (G) domain, and SOUL haem-binding protein
C5167_013225, C5167_013776, C5167_011163, C5167_050067, C5167_050001 -> Mixed, incl. Fruit dehiscence, and Gtr1/RagA G protein conserved region
C5167_036391, C5167_036879, C5167_038359, C5167_039442, C5167_016934, C5167_017691, C5167_040780, C5167_017751, C5167_020939, C5167_012058, C5167_013820, C5167_014332, C5167_014580, C5167_004427, C5167_004463, C5167_004834, C5167_015300, C5167_004470, C5167_004457, C5167_004474, C5167_004843, C5167_004469, C5167_004872, C5167_005448, C5167_023109, C5167_025424, C5167_025390, C5167_025875, C5167_025966, C5167_008401, C5167_008746, C5167_009130, C5167_010431, C5167_032483, C5167_032566, C5167_033631, C5167_034233, C5167_047967, C5167_047932, C5167_047928, C5167_047915, C5167_047933, C5167_047919, C5167_048500, C5167_048539, C5167_048508, C5167_049376, C5167_050706, C5167_001324, C5167_002339, C5167_001181, C5167_003826, C5167_002625, C5167_001955, C5167_043490, C5167_043002, C5167_043355, C5167_043677, C5167_045276, C5167_047049 -> Heavy-metal-associated domain, and Superoxide dismutase (Cu/Zn) / superoxide dismutase copper chaperone
C5167_036391, C5167_036879, C5167_039442, C5167_016934, C5167_040780, C5167_017751, C5167_020939, C5167_012058, C5167_013820, C5167_014332, C5167_014580, C5167_004427, C5167_004463, C5167_004834, C5167_015300, C5167_004470, C5167_004457, C5167_004474, C5167_004843, C5167_004469, C5167_004872, C5167_005448, C5167_023109, C5167_025424, C5167_025966, C5167_008401, C5167_008746, C5167_009130, C5167_010431, C5167_032483, C5167_032566, C5167_034233, C5167_047967, C5167_047932, C5167_047928, C5167_047915, C5167_047933, C5167_047919, C5167_048500, C5167_048539, C5167_048508, C5167_049376, C5167_001324, C5167_002339, C5167_003826, C5167_002625, C5167_001955, C5167_043490, C5167_043002, C5167_043355, C5167_043677, C5167_045276, C5167_047049 -> Heavy-metal-associated domain, and Superoxide dismutase (Cu/Zn) / superoxide dismutase copper chaperone
C5167_036391, C5167_036879, C5167_039442, C5167_016934, C5167_040780, C5167_017751, C5167_020939, C5167_012058, C5167_013820, C5167_014332, C5167_014580, C5167_004427, C5167_004834, C5167_015300, C5167_004457, C5167_004474, C5167_004843, C5167_004469, C5167_004872, C5167_005448, C5167_023109, C5167_025424, C5167_025966, C5167_008401, C5167_008746, C5167_009130, C5167_010431, C5167_032483, C5167_032566, C5167_034233, C5167_047932, C5167_047933, C5167_047919, C5167_048500, C5167_048539, C5167_048508, C5167_049376, C5167_001324, C5167_002339, C5167_003826, C5167_002625, C5167_001955, C5167_043490, C5167_043002, C5167_043355, C5167_043677, C5167_045276, C5167_047049 -> Heavy-metal-associated domain, and Superoxide dismutase (Cu/Zn) / superoxide dismutase copper chaperone
C5167_036391, C5167_036879, C5167_039442, C5167_016934, C5167_040780, C5167_017751, C5167_020939, C5167_013820, C5167_014332, C5167_014580, C5167_004834, C5167_015300, C5167_004457, C5167_004843, C5167_004469, C5167_004872, C5167_005448, C5167_023109, C5167_025424, C5167_025966, C5167_008401, C5167_008746, C5167_009130, C5167_010431, C5167_032483, C5167_032566, C5167_034233, C5167_047932, C5167_047933, C5167_048500, C5167_048539, C5167_048508, C5167_049376, C5167_001324, C5167_002339, C5167_003826, C5167_002625, C5167_001955, C5167_043002, C5167_043355, C5167_043677, C5167_045276, C5167_047049 -> Heavy-metal-associated domain, and Superoxide dismutase (Cu/Zn) / superoxide dismutase copper chaperone
C5167_036391, C5167_036879, C5167_039442, C5167_016934, C5167_040780, C5167_017751, C5167_020939, C5167_013820, C5167_014332, C5167_014580, C5167_004834, C5167_015300, C5167_004457, C5167_004843, C5167_004469, C5167_004872, C5167_025424, C5167_025966, C5167_008401, C5167_008746, C5167_009130, C5167_010431, C5167_032483, C5167_032566, C5167_034233, C5167_047932, C5167_047933, C5167_048500, C5167_048539, C5167_048508, C5167_001324, C5167_002339, C5167_003826, C5167_002625, C5167_001955, C5167_043677, C5167_045276, C5167_047049 -> Mixed, incl. P-type ATPase, subfamily IB, and Superoxide dismutase (Cu/Zn) / superoxide dismutase copper chaperone
C5167_036879, C5167_039442, C5167_016934, C5167_040780, C5167_017751, C5167_013820, C5167_014332, C5167_014580, C5167_004834, C5167_004457, C5167_004843, C5167_004469, C5167_004872, C5167_025424, C5167_008401, C5167_008746, C5167_009130, C5167_010431, C5167_047932, C5167_047933, C5167_048500, C5167_048539, C5167_048508, C5167_001324, C5167_002339, C5167_003826, C5167_002625, C5167_001955, C5167_043677, C5167_045276, C5167_047049 -> Mixed, incl. P-type ATPase, subfamily IB, and Superoxide dismutase (Cu/Zn) / superoxide dismutase copper chaperone
C5167_039442, C5167_016934, C5167_040780, C5167_017751, C5167_013820, C5167_014332, C5167_004834, C5167_004457, C5167_004843, C5167_004872, C5167_008401, C5167_008746, C5167_009130, C5167_010431, C5167_048500, C5167_048539, C5167_048508, C5167_001324, C5167_002339, C5167_003826, C5167_002625, C5167_001955, C5167_043677, C5167_045276, C5167_047049 -> P-type ATPase, subfamily IB, and Superoxide dismutase (Cu/Zn) / superoxide dismutase copper chaperone
C5167_039442, C5167_016934, C5167_040780, C5167_017751, C5167_013820, C5167_014332, C5167_004872, C5167_008401, C5167_008746, C5167_010431, C5167_048539, C5167_001324, C5167_002339, C5167_003826, C5167_002625, C5167_001955, C5167_043677, C5167_045276, C5167_047049 -> P-type ATPase, subfamily IB, and Superoxide dismutase (Cu/Zn) / superoxide dismutase copper chaperone
C5167_039442, C5167_016934, C5167_013820, C5167_014332, C5167_004872, C5167_008401, C5167_010431, C5167_048539, C5167_001324, C5167_001955, C5167_043677 -> Superoxide dismutase (Cu/Zn) / superoxide dismutase copper chaperone, and P-type zinc transporter activity
C5167_013820, C5167_014332, C5167_004872, C5167_010431, C5167_048539, C5167_001324 -> Superoxide dismutase (Cu/Zn) / superoxide dismutase copper chaperone, and MRG domain
C5167_036391, C5167_015300, C5167_025966, C5167_032483, C5167_034233 -> Heavy metal binding protein HIPP-like, and P-type monovalent copper transporter activity
C5167_038359, C5167_025875, C5167_033631, C5167_050706, C5167_001181 -> Heavy metal-associated isoprenylated plant protein 1/3/5/6, and P-type divalent copper transporter activity
C5167_037646, C5167_037522, C5167_037911, C5167_038007, C5167_038210, C5167_038803, C5167_038008, C5167_038219, C5167_038045, C5167_038228, C5167_039323, C5167_039931, C5167_039939, C5167_041042, C5167_016982, C5167_017507, C5167_019774, C5167_019084, C5167_020853, C5167_021213, C5167_020797, C5167_012043, C5167_012306, C5167_021366, C5167_012044, C5167_013861, C5167_013063, C5167_014233, C5167_014528, C5167_015342, C5167_015720, C5167_006767, C5167_022315, C5167_024174, C5167_008521, C5167_009378, C5167_010862, C5167_010861, C5167_010538, C5167_010370, C5167_010510, C5167_011195, C5167_010852, C5167_010539, C5167_033621, C5167_034064, C5167_050552, C5167_000719, C5167_000720, C5167_002742, C5167_001075, C5167_002615, C5167_042960, C5167_043848, C5167_046078, C5167_046081, C5167_047044 -> Multicopper oxidase, and Alternative mRNA splicing, via spliceosome
C5167_037646, C5167_037522, C5167_037911, C5167_038007, C5167_038210, C5167_038803, C5167_038008, C5167_038219, C5167_038045, C5167_038228, C5167_039323, C5167_039931, C5167_039939, C5167_016982, C5167_019084, C5167_020853, C5167_021213, C5167_020797, C5167_012043, C5167_012306, C5167_021366, C5167_013861, C5167_013063, C5167_014233, C5167_014528, C5167_015342, C5167_015720, C5167_022315, C5167_024174, C5167_008521, C5167_009378, C5167_010862, C5167_010861, C5167_010538, C5167_010370, C5167_011195, C5167_010852, C5167_010539, C5167_033621, C5167_034064, C5167_050552, C5167_000719, C5167_000720, C5167_001075, C5167_002615, C5167_042960, C5167_043848, C5167_046078, C5167_046081, C5167_047044 -> Multicopper oxidase, and Alternative mRNA splicing, via spliceosome
C5167_037646, C5167_037911, C5167_038210, C5167_038803, C5167_038045, C5167_039931, C5167_021213, C5167_012306, C5167_021366, C5167_015342, C5167_015720, C5167_022315, C5167_008521, C5167_010862, C5167_010861, C5167_010538, C5167_010370, C5167_011195, C5167_010852, C5167_010539, C5167_033621, C5167_034064, C5167_000719, C5167_000720, C5167_002615, C5167_046078, C5167_046081, C5167_047044 -> Multicopper oxidase, N-terminal
C5167_037646, C5167_038210, C5167_038803, C5167_039931, C5167_021213, C5167_021366, C5167_015720, C5167_022315, C5167_008521, C5167_010862, C5167_010861, C5167_010538, C5167_010370, C5167_011195, C5167_010852, C5167_010539, C5167_033621, C5167_000719, C5167_000720, C5167_002615, C5167_046078, C5167_046081, C5167_047044 -> Multicopper oxidase, N-terminal
C5167_038803, C5167_021213, C5167_021366, C5167_015720, C5167_022315, C5167_008521, C5167_010862, C5167_010861, C5167_011195, C5167_010852, C5167_010539, C5167_033621, C5167_000720, C5167_002615, C5167_046078, C5167_046081, C5167_047044 -> Multicopper oxidase, N-terminal
C5167_038803, C5167_021366, C5167_015720, C5167_022315, C5167_008521, C5167_010862, C5167_010861, C5167_011195, C5167_002615, C5167_047044 -> Mixed, incl. Laccase, and Positive regulation of defense response to insect
C5167_038803, C5167_008521, C5167_010861, C5167_002615, C5167_047044 -> Positive regulation of defense response to insect, and Laccase
C5167_039048, C5167_009353, C5167_011617, C5167_045094, C5167_046548 -> tRNA surveillance
C5167_037911, C5167_038045, C5167_012306, C5167_015342, C5167_034064 -> Cytochrome C biogenesis protein transmembrane region , and Laccase, first cupredoxin domain
C5167_037522, C5167_038007, C5167_038008, C5167_038219, C5167_038228, C5167_039323, C5167_039939, C5167_019084, C5167_020853, C5167_020797, C5167_012043, C5167_013861, C5167_013063, C5167_014233, C5167_014528, C5167_024174, C5167_009378, C5167_050552, C5167_042960, C5167_043848 -> Ascorbate oxidase homologue, first cupredoxin domain, and Alternative mRNA splicing, via spliceosome
C5167_037522, C5167_038219, C5167_038228, C5167_039323, C5167_019084, C5167_020853, C5167_020797, C5167_013063, C5167_014233, C5167_014528, C5167_024174, C5167_009378, C5167_042960, C5167_043848 -> Mixed, incl. Ascorbate oxidase homologue, third cupredoxin domain, and Methylesterase/Alpha-hydroxynitrile lyase
C5167_037522, C5167_019084, C5167_020797, C5167_014233, C5167_024174 -> Mixed, incl. Ascorbate oxidase homologue, third cupredoxin domain, and Xylanase inhibitor I-like
